Myxococcus xanthus e-3-1

Carbohydrate-active enzymes of this genome, by CAZy family (locus or protein name [GenBank protein]).
Taxonomy ID: 34
Lineage: cellular organisms; Bacteria; Pseudomonadati; Myxococcota; Myxococcia; Myxococcales; Cystobacterineae; Myxococcaceae; Myxococcus
Glycoside Hydrolases (GH) in 54 proteins; GlycosylTransferases (GT) in 75 proteins; Polysaccharide Lyases (PL) in 4 proteins; Carbohydrate Esterases (CE) in 3 proteins; Auxiliary Activitys (AA) in 1 proteins; Carbohydrate-Binding Modules (CBM) in 34 proteins

GH1
  JKA73_31765 [QQR43558.1]
  JKA73_32990 [QQR43781.1]
GH3
  JKA73_33295 (NagZ) [QQR43836.1]
GH5
  JKA73_20660 [QQR41573.1]
GH13
  JKA73_07310 (TreY) [QQR45929.1]
  JKA73_13905 [QQR47087.1]
  JKA73_18790 [QQR47961.1]
  JKA73_18745 [QQR47952.1]
  JKA73_18740 (TreS) [QQR47951.1]
  JKA73_17120 (fragment) [QQR47663.1]
GH13+CBM20
  JKA73_27030 [QQR42711.1]
GH15
  JKA73_37010 [QQR44490.1]
  JKA73_00190 [QQR44614.1]
  JKA73_31185 [QQR43454.1]
  JKA73_35820 [QQR44286.1]
GH16
  JKA73_32965 [QQR43776.1]
GH16+CBM61
  JKA73_24330 [QQR42242.1]
GH18
  JKA73_11195 [QQR46588.1]
GH23
  JKA73_00540 [QQR44680.1]
  JKA73_16660 [QQR47581.1]
  JKA73_10930 (fragment) [QQR46542.1]
  JKA73_01010 [QQR44769.1]
  JKA73_17695 (fragment) [QQR47770.1]
  JKA73_16575 [QQR47565.1]
  JKA73_15145 [QQR47308.1]
  JKA73_20465 [QQR41535.1]
  JKA73_32080 [QQR43611.1]
  JKA73_23370 [QQR42066.1]
GH23+CBM50+CBM50+CBM50
  JKA73_28565 [QQR42977.1]
GH43
  JKA73_26415 [QQR42606.1]
GH44
  JKA73_37185 [QQR44522.1]
GH57
  JKA73_14705 [QQR47230.1]
GH77
  JKA73_02590 [QQR45049.1]
  JKA73_32520 [QQR43693.1]
GH102
  JKA73_36515 [QQR44407.1]
GH123
  JKA73_12920 [QQR46911.1]
GH171
  JKA73_21230 [QQR41677.1]
GH183+CBMnc+CBMnc
  JKA73_23260 [QQR42047.1]
GH186
  JKA73_11660 [QQR46675.1]
GH191
  JKA73_10470 (fragment) [QQR46459.1]
  JKA73_31695 [QQR43545.1]
GHnc
  JKA73_36590 [QQR44420.1]
GT1
  JKA73_02875 [QQR48066.1]
  JKA73_01450 [QQR44847.1]
  JKA73_06670 [QQR45809.1]
GT2
  JKA73_11530 [QQR46650.1]
  JKA73_09225 [QQR46254.1]
  JKA73_34060 [QQR48462.1]
  JKA73_17190 [QQR47674.1]
  JKA73_37175 [QQR44520.1]
  JKA73_06755 [QQR45826.1]
  JKA73_23315 [QQR48294.1]
  JKA73_05055 [QQR45506.1]
  JKA73_11650 (MdoH) [QQR46673.1]
  JKA73_17260 [QQR47687.1]
  JKA73_37090 [QQR44506.1]
  JKA73_04270 [QQR45360.1]
  JKA73_05060 [QQR45507.1]
  JKA73_04995 [QQR45494.1]
  JKA73_28815 [QQR43023.1]
  JKA73_26995 [QQR42704.1]
  JKA73_23835 [QQR42149.1]
  JKA73_26835 [QQR42675.1]
  JKA73_23325 [QQR42059.1]
GT2+GT2+GT4
  JKA73_23335 (RfbC) [QQR42061.1]
GT4
  JKA73_37165 [QQR44518.1]
  JKA73_18450 [QQR47899.1]
  JKA73_31790 [QQR48428.1]
  JKA73_26820 [QQR48358.1]
  JKA73_05010 [QQR45497.1]
  JKA73_05025 [QQR45500.1]
  JKA73_14875 [QQR47263.1]
  JKA73_14355 [QQR47165.1]
  JKA73_05005 [QQR45496.1]
  JKA73_05030 [QQR45501.1]
  JKA73_16170 [QQR47489.1]
  JKA73_11545 [QQR46653.1]
  JKA73_05035 [QQR45502.1]
  JKA73_14360 [QQR47166.1]
  JKA73_16175 [QQR47490.1]
  JKA73_05085 [QQR45512.1]
  JKA73_03845 [QQR45281.1]
  JKA73_05040 [QQR45503.1]
  JKA73_37145 [QQR44514.1]
  JKA73_07865 [QQR48116.1]
  JKA73_05020 [QQR45499.1]
  JKA73_14695 [QQR48205.1]
  JKA73_36045 [QQR44326.1]
  JKA73_23800 (fragment) [QQR42143.1]
  JKA73_31325 (BshA) [QQR43479.1]
  JKA73_23805 [QQR42144.1]
  JKA73_34620 (fragment) [QQR44075.1]
  JKA73_36040 [QQR44325.1]
  JKA73_23300 [QQR42055.1]
GT4+GT2
  JKA73_23310 [QQR42057.1]
GT4+GT4
  JKA73_26825 [QQR42673.1]
GT5
  JKA73_06095 (GlgA) [QQR45701.1]
GT9
  JKA73_23780 [QQR42140.1]
GT19
  JKA73_23830 (LpxB) [QQR42148.1]
GT20
  JKA73_05835 [QQR45653.1]
GT21
  JKA73_24205 [QQR42219.1]
GT26
  JKA73_37190 [QQR44523.1]
GT28
  JKA73_28140 (MurG) [QQR42901.1]
GT30
  JKA73_23810 [QQR42145.1]
GT35
  JKA73_29260 [QQR43107.1]
GT51
  JKA73_26110 [QQR48335.1]
  JKA73_11840 (PbpC) [QQR46710.1]
  JKA73_29715 [QQR43194.1]
  JKA73_26620 (MtgA) [QQR42636.1]
GT119
  JKA73_12970 (RodA) [QQR48184.1]
  JKA73_28145 (FtsW) [QQR42902.1]
GT121
  JKA73_14870 [QQR47262.1]
GTnc
  JKA73_09170 (fragment) [QQR46250.1]
  JKA73_27010 [QQR42707.1]
  JKA73_26065 [QQR42551.1]
PL9
  JKA73_31485 [QQR43509.1]
PL12
  JKA73_13180 [QQR48186.1]
PLnc
  JKA73_14970 [QQR47280.1]
  JKA73_34490 [QQR44049.1]
CE1
  JKA73_00075 [QQR44593.1]
CE11
  JKA73_25015 [QQR42361.1]
CEnc+CBM8
  JKA73_07055 [QQR45886.1]
AA10+CBM73
  JKA73_14435 [QQR47179.1]
CBM4+GH6
  JKA73_24415 [QQR42257.1]
CBM8+GH18
  JKA73_07790 [QQR46020.1]
CBM12+GH18
  JKA73_14390 [QQR47172.1]
  JKA73_30205 [QQR43281.1]
CBM13
  JKA73_27450 [QQR42775.1]
CBM13+GH19
  JKA73_22890 [QQR41978.1]
CBM32
  JKA73_14170 [QQR47129.1]
  JKA73_02655 [QQR45061.1]
  JKA73_26545 [QQR42624.1]
  JKA73_24790 [QQR42321.1]
CBM32+CBM32+CBM32
  JKA73_24775 [QQR48314.1]
CBM48+GH13
  JKA73_18730 (GlgB) [QQR47949.1]
  JKA73_02150 (GlgX) [QQR44972.1]
  JKA73_02650 (TreZ) [QQR45060.1]
  JKA73_07315 (GlgX) [QQR45930.1]
  JKA73_26960 [QQR42697.1]
  JKA73_27040 [QQR42713.1]
CBM50
  JKA73_02085 [QQR44962.1]
  JKA73_11285 [QQR46605.1]
  JKA73_02755 [QQR45081.1]
  JKA73_14735 [QQR47236.1]
  JKA73_21650 [QQR41754.1]
  JKA73_26385 [QQR42604.1]
  JKA73_22505 [QQR41908.1]
  JKA73_27520 [QQR42785.1]
CBM50+CBM50+CBM50+GH19
  JKA73_36925 [QQR44476.1]
CBM56
  JKA73_18845 [QQR47972.1]
CBM63
  JKA73_18240 [QQR47866.1]